Organism: Elsinoe batatas. Proteins placed by automatic annotation (unreviewed entries).

Sub-pathway: L-alpha-aminoadipate from 2-oxoglutarate
Step 1 of 5: homocitrate synthase (EC 2.3.3.14). Genes: KVT40_005535 (A0A8K0L381)
  acetyl-CoA + 2-oxoglutarate + H2O = (2R)-homocitrate + CoA + H(+) [RHEA:12929]
Step 3 of 5: homoaconitate hydratase (EC 4.2.1.36). Genes: KVT40_006266 (A0A8K0KYY5)
  (2R,3S)-homoisocitrate = cis-homoaconitate + H2O [RHEA:15485]

Sub-pathway: L-lysine from L-alpha-aminoadipate (fungal route)
Step 1 of 3: L-2-aminoadipate reductase (EC 1.2.1.95); L-aminoadipate-semialdehyde dehydrogenase (EC 1.2.1.31). Genes: KVT40_005430 (A0A8K0L306)
  (S)-2-amino-6-oxohexanoate + AMP + diphosphate + NADP(+) = L-2-aminoadipate + NADPH + ATP + H(+) [RHEA:46936]
  (S)-2-amino-6-oxohexanoate + NADP(+) + H2O = L-2-aminoadipate + NADPH + 2 H(+) [RHEA:12304]
  (S)-2-amino-6-oxohexanoate + NAD(+) + H2O = L-2-aminoadipate + NADH + 2 H(+) [RHEA:12308]
Step 3 of 3: saccharopine dehydrogenase (NAD(+), L-lysine-forming) (EC 1.5.1.7). Genes: KVT40_005221 (A0A8K0KY35)
  L-saccharopine + NAD(+) + H2O = L-lysine + 2-oxoglutarate + NADH + H(+) [RHEA:12440]

Pathway: L-lysine biosynthesis via AAA pathway (amino-acid biosynthesis) in Elsinoe batatas.
